Phosphatidylglycerol biosynthesis in Malonomonas rubra DSM 5091

Class: Phospholipid metabolism. Proteins placed by automatic annotation (unreviewed entries).

Other members. Genes: SAMN02745165_03046 (A0A1M6LQG1)
